Organism: Mucilaginibacter auburnensis. Proteins placed by automatic annotation (unreviewed entries).

Member: ethanolamine ammonia-lyase (EC 4.3.1.7). Genes: eutC (CLV57_2636, A0A2H9VME9), eutB (CLV57_2637, A0A2H9VMH3)
  ethanolamine = acetaldehyde + NH4(+) [RHEA:15313]

Pathway: ethanolamine degradation (amine and polyamine degradation) in Mucilaginibacter auburnensis.
